Pathway: ABC transporters - Brevibacillus parabrevis
KEGG pathway bpab02010
Organism: Brevibacillus parabrevis (Prokaryotes > Bacteria > Bacilli > Brevibacillus)
Derived from the reference map by orthology, which does not show that the pathway is active here.
Class: Environmental Information Processing > Membrane transport

The ATP-binding cassette (ABC) transporters form one of the largest known protein families, and are widespread in bacteria, archaea, and eukaryotes. They couple ATP hydrolysis to active transport of a wide variety of substrates such as ions, sugars, lipids, sterols, peptides, proteins, and drugs. The structure of a prokaryotic ABC transporter usually consists of three components; typically two integral membrane proteins each having six transmembrane segments, two peripheral proteins that bind and hydrolyze ATP, and a periplasmic (or lipoprotein) substrate-binding protein. Many of the genes for the three components form operons as in fact observed in many bacterial and archaeal genomes. On the other hand, in a typical eukaryotic ABC transporter, the membrane spanning protein and the ATP-binding protein are fused, forming a multi-domain protein with the membrane-spanning domain (MSD) and the nucleotide-binding domain (NBD).

Interactions and regulation (reference wiring, genes placed by orthology)
* Sulfate/Thiosulfate is linked to the complex of PSE45_12755 [cysA] + cysW + cysT (relation type not given).
* Orthophosphate is linked to the complex of pstB + pstA + pstC + PSE45_02780 [pstS] (relation type not given).
* L-Glutamine is linked to the complex of PSE45_23230 [glnQ] + PSE45_25465 [glnP] (relation type not given).
* Alkanesulfonate is linked to the complex of PSE45_02005 [ssuB]/PSE45_07120 [ssuB]/PSE45_23625 [ssuB] + PSE45_23620 [ssuC] + PSE45_23640 [ssuA] (relation type not given).
* 4-Amino-5-hydroxymethyl-2-methylpyrimidine/N-Formyl-4-amino-5-aminomethyl-2-methylpyrimidine is linked to the complex of PSE45_13865 [thiZ] + PSE45_13870 [thiX] + PSE45_13875 [thiY] (relation type not given).
* L-Aspartate/L-Glutamate/L-Glutamine is linked to the complex of PSE45_06095 [peb1A] + PSE45_06100 [peb1B]/PSE45_06105 [peb1B] + PSE45_06090 [peb1C] (relation type not given).
* Sodium cation is linked to the complex of PSE45_03755 [natA] + PSE45_03760 [natB] (relation type not given).
* Spermidine/Putrescine is linked to the complex of PSE45_20685 [potA] + PSE45_20680 [potB] + PSE45_20675 [potC] + PSE45_20670 [potD] (relation type not given).
* Fe3+ is linked to the complex of PSE45_02300 [afuC] group (PSE45_02300 [afuC], PSE45_04875 [afuC], PSE45_19640 [afuC], PSE45_21090 [afuC], PSE45_21225 [afuC], PSE45_21765 [afuC]) + PSE45_02295 [afuB] group (PSE45_02295 [afuB], PSE45_04870 [afuB], PSE45_19645 [afuB], PSE45_21085 [afuB], PSE45_21220 [afuB], PSE45_21760 [afuB]) + PSE45_02290 [afuA] group (PSE45_02290 [afuA], PSE45_04865 [afuA], PSE45_19650 [afuA], PSE45_21095 [afuA], PSE45_21230 [afuA], PSE45_21770 [afuA]) (relation type not given).
* Molybdate is linked to the complex of PSE45_11320 [modC] + modB + modA (relation type not given).
* L-Cystine is linked to the complex of PSE45_20240 [tcyC] + PSE45_20235 [tcyB] + PSE45_20225 [tcyA]/PSE45_20230 [tcyA] (relation type not given).
* L-Arginine/L-Lysine/L-Histidine is linked to the complex of PSE45_17150 [artP] + PSE45_17145 [artQ] + PSE45_17140 [artR] (relation type not given).
* Maltose/Maltodextrin is linked to ugpC (relation type not given).
* Betaine/Choline/L-Proline is linked to the complex of proV/PSE45_02305 [proV] + PSE45_02310 [proW]/PSE45_24320 [proW] + PSE45_02315 [proX]/PSE45_24315 [proX] (relation type not given).
* Galactose oligosaccharide/Cyclomaltodextrin/Maltodextrin is linked to ugpC (relation type not given).
* L-Valine/L-Leucine/L-Isoleucine is linked to the complex of PSE45_03545 [livF]/PSE45_21345 [livF]/PSE45_23850 [livF] + PSE45_03540 [livG]/PSE45_21350 [livG]/PSE45_23855 [livG] + PSE45_03535 [livM]/PSE45_21355 [livM]/PSE45_23860 [livM] + PSE45_03530 [livH]/PSE45_21360 [livH]/PSE45_23865 [livH] + PSE45_03525 [livK] group (PSE45_03525 [livK], PSE45_21365 [livK], PSE45_23845 [livK], PSE45_25145 [livK]) (relation type not given).
* Melibiose/Raffinose/Isomaltotriose is linked to the complex of ugpC + PSE45_06575 [msmG]/PSE45_14770 [msmG] + PSE45_06570 [msmF]/PSE45_14765 [msmF] + PSE45_06565 [msmE]/PSE45_14760 [msmE] (relation type not given).
* Mannitol/D-Sorbitol is linked to ugpC (relation type not given).
* D-Methionine is linked to the complex of PSE45_02715 [metN]/PSE45_15070 [metN]/PSE45_15095 [metN] + PSE45_02720 [metI]/PSE45_15065 [metI]/PSE45_15090 [metI] + PSE45_02725 [metQ]/PSE45_15060 [metQ]/PSE45_15085 [metQ] (relation type not given).
* Sucrose/Maltose/alpha,alpha-Trehalose is linked to ugpC (relation type not given).
* Oligopeptide is linked to the complex of PSE45_02090 [oppF] group (PSE45_02090 [oppF], PSE45_08745 [oppF], PSE45_11825 [oppF], PSE45_12660 [oppF], PSE45_13300 [oppF], PSE45_20385 [oppF], PSE45_22735 [oppF]) + PSE45_08740 [oppD] group (PSE45_08740 [oppD], PSE45_11820 [oppD], PSE45_12655 [oppD], PSE45_13295 [oppD], PSE45_20390 [oppD], PSE45_22740 [oppD]) + PSE45_08735 [oppC] group (PSE45_08735 [oppC], PSE45_11815 [oppC], PSE45_12650 [oppC], PSE45_13290 [oppC], PSE45_20395 [oppC], PSE45_22745 [oppC]) + PSE45_08730 [oppB] group (PSE45_08730 [oppB], PSE45_11810 [oppB], PSE45_12645 [oppB], PSE45_13285 [oppB], PSE45_20400 [oppB], PSE45_22750 [oppB]) + PSE45_02730 [oppA] group (PSE45_02730 [oppA], PSE45_02745 [oppA], PSE45_02750 [oppA], PSE45_02755 [oppA], PSE45_04295 [oppA], PSE45_09785 [oppA], PSE45_11805 [oppA], PSE45_12640 [oppA], PSE45_13305 [oppA], PSE45_15640 [oppA], PSE45_20380 [oppA], PSE45_20450 [oppA], PSE45_21370 [oppA], PSE45_21650 [oppA], PSE45_21980 [oppA], PSE45_22730 [oppA], PSE45_24645 [oppA]) (relation type not given).
* Dipeptide is linked to the complex of PSE45_01080 [dppD] + PSE45_01075 [dppC] + PSE45_01070 [dppB1] + PSE45_01085 [dppE]/PSE45_08715 [dppE] (relation type not given).
* alpha,alpha-Trehalose/Maltose is linked to the complex of PSE45_14920 [thuG] + PSE45_14925 [thuF] + PSE45_14930 [thuE] (relation type not given).
* Glutathione is linked to the complex of PSE45_04185 [gsiD] + PSE45_04180 [gsiC] + PSE45_04175 [gsiB] (relation type not given).
* Nickel(2+) is linked to the complex of PSE45_01860 [nikE] + PSE45_01855 [nikD] + PSE45_01850 [nikC] + PSE45_01845 [nikB] + nikA (relation type not given).
* Cellobiose is linked to ugpC (relation type not given).
* alpha-1,5-L-Arabinobiose/alpha-1,5-L-Arabinotriose/alpha-1,5-L-Arabinotetraose is linked to ugpC (relation type not given).
* Chitobiose is linked to ugpC (relation type not given).
* Fe(III)dicitrate is linked to the complex of PSE45_27455 [fecB] + PSE45_27450 [fecC] + PSE45_27445 [fecD] (relation type not given).
* Manganese is linked to the complex of PSE45_07310 [mntA] + PSE45_07315 [mntB] + PSE45_07320 [mntC] (relation type not given).
* Fe(III)hydroxamate is linked to the complex of PSE45_04120 [fhuD] + fhuB (relation type not given).
* D-Glucose/D-Mannose is linked to ugpC (relation type not given).
* Adenosine/Inosine/Uridine is linked to the complex of PSE45_16095 [bmpA]/PSE45_26500 [bmpA] + PSE45_16080 [nupC]/PSE45_26485 [nupC] + PSE45_16090 [nupA]/PSE45_26495 [nupA] + PSE45_16085 [nupB]/PSE45_26490 [nupB] (relation type not given).
* Zinc cation is linked to the complex of PSE45_00845 [znuC] + PSE45_00850 [znuB] + PSE45_00840 [znuA] (relation type not given).
* Cobalt ion is linked to the complex of cbiQ + PSE45_23530 [cbiM] + PSE45_23515 [cbiO]/PSE45_26380 [cbiO] + PSE45_23525 [cbiN] (relation type not given).
* Nickel is linked to the complex of cbiQ + PSE45_23530 [cbiM] + PSE45_23515 [cbiO]/PSE45_26380 [cbiO] (relation type not given).
* Biotin is linked to PSE45_05005 [bioY] (relation type not given).
* Biotin is linked to the complex of PSE45_01560 [ecfT] group (PSE45_01560 [ecfT], PSE45_07190 [ecfT], PSE45_12830 [ecfT], PSE45_17030 [ecfT], PSE45_20735 [ecfT], PSE45_26375 [ecfT]) + PSE45_01550 [ecfA1]/PSE45_12820 [ecfA1]/PSE45_26385 [ecfA1] + PSE45_05005 [bioY] + PSE45_01555 [ecfA2] group (PSE45_01555 [ecfA2], PSE45_12825 [ecfA2], PSE45_20725 [ecfA2], PSE45_20730 [ecfA2]) (relation type not given).
* sn-Glycerol 3-phosphate is linked to the complex of PSE45_26450 [ugpC]/PSE45_27240 [ugpC] + PSE45_26440 [ugpE]/PSE45_27225 [ugpE] + PSE45_26445 [ugpA]/PSE45_27230 [ugpA] + PSE45_26435 [ugpB]/PSE45_27235 [ugpB] (relation type not given).

Genes
* PSE45_12740: sulfate ABC transporter substrate-binding protein [K23163]
* cysT (PSE45_12745): sulfate ABC transporter permease subunit CysT [K02046]
* cysW (PSE45_12750): sulfate ABC transporter permease subunit CysW [K02047]
* PSE45_12755: sulfate ABC transporter ATP-binding protein [K02045; EC 7.3.2.3]
* PSE45_23640: aliphatic sulfonate ABC transporter substrate-binding protein [K15553]
* PSE45_23620: ABC transporter permease [K15554]
* PSE45_02005: ATP-binding cassette domain-containing protein [K15555; EC 7.6.2.14]
* PSE45_07120: ABC transporter ATP-binding protein [K15555; EC 7.6.2.14]
* PSE45_23625: ABC transporter ATP-binding protein [K15555; EC 7.6.2.14]
* PSE45_13875: ABC transporter substrate-binding protein [K15598]
* PSE45_13870: ABC transporter permease [K15599]
* PSE45_13865: ABC transporter ATP-binding protein [K15600]
* modA (PSE45_11330): molybdate ABC transporter substrate-binding protein [K02020]
* modB (PSE45_11325): molybdate ABC transporter permease subunit [K02018]
* PSE45_11320: ATP-binding cassette domain-containing protein [K02017; EC 7.3.2.5]
* PSE45_02290: ABC transporter substrate-binding protein [K02012]
* PSE45_04865: Fe(3+) ABC transporter substrate-binding protein [K02012]
* PSE45_19650: extracellular solute-binding protein [K02012]
* PSE45_21095: putative 2-aminoethylphosphonate ABC transporter substrate-binding protein [K02012]
* PSE45_21230: extracellular solute-binding protein [K02012]
* PSE45_21770: putative 2-aminoethylphosphonate ABC transporter substrate-binding protein [K02012]
* PSE45_02295: iron ABC transporter permease [K02011]
* PSE45_04870: iron ABC transporter permease [K02011]
* PSE45_19645: iron ABC transporter permease [K02011]
* PSE45_21085: putative 2-aminoethylphosphonate ABC transporter permease subunit [K02011]
* PSE45_21220: iron ABC transporter permease [K02011]
* PSE45_21760: putative 2-aminoethylphosphonate ABC transporter permease subunit [K02011]
* PSE45_02300: ABC transporter ATP-binding protein [K02010; EC 7.2.2.7]
* PSE45_04875: ABC transporter ATP-binding protein [K02010; EC 7.2.2.7]
* PSE45_19640: ABC transporter ATP-binding protein [K02010; EC 7.2.2.7]
* PSE45_21090: ATP-binding cassette domain-containing protein [K02010; EC 7.2.2.7]
* PSE45_21225: ABC transporter ATP-binding protein [K02010; EC 7.2.2.7]
* PSE45_21765: putative 2-aminoethylphosphonate ABC transporter ATP-binding protein [K02010; EC 7.2.2.7]
* PSE45_20670: spermidine/putrescine ABC transporter substrate-binding protein [K11069]
* PSE45_20675: ABC transporter permease [K11070]
* PSE45_20680: ABC transporter permease [K11071]
* PSE45_20685: ABC transporter ATP-binding protein [K11072; EC 7.6.2.11]
* PSE45_02315: glycine betaine ABC transporter substrate-binding protein [K02002]
* PSE45_24315: glycine betaine ABC transporter substrate-binding protein [K02002]
* PSE45_02310: proline/glycine betaine ABC transporter permease [K02001]
* PSE45_24320: proline/glycine betaine ABC transporter permease [K02001]
* PSE45_02305: glycine betaine/L-proline ABC transporter ATP-binding protein [K02000; EC 7.6.2.9]
* proV (PSE45_24325): glycine betaine/L-proline ABC transporter ATP-binding protein ProV [K02000; EC 7.6.2.9]
* ugpC (PSE45_10410): sn-glycerol-3-phosphate ABC transporter ATP-binding protein UgpC [K10112; EC 7.5.2.-]
* PSE45_06565: extracellular solute-binding protein [K10117]
* PSE45_14760: extracellular solute-binding protein [K10117]
* PSE45_06570: sugar ABC transporter permease [K10118]
* PSE45_14765: sugar ABC transporter permease [K10118]
* PSE45_06575: carbohydrate ABC transporter permease [K10119]
* PSE45_14770: carbohydrate ABC transporter permease [K10119]
* PSE45_14930: extracellular solute-binding protein [K10236]
* PSE45_14925: ABC transporter permease subunit [K10237]
* PSE45_14920: carbohydrate ABC transporter permease [K10238]
* PSE45_16095: BMP family protein [K07335]
* PSE45_26500: BMP family protein [K07335]
* PSE45_16085: ABC transporter permease [K23535]
* PSE45_26490: ABC transporter permease [K23535]
* PSE45_16080: ABC transporter permease [K23536]
* PSE45_26485: ABC transporter permease [K23536]
* PSE45_16090: ABC transporter ATP-binding protein [K23537]
* PSE45_26495: ABC transporter ATP-binding protein [K23537]
* PSE45_26435: ABC transporter substrate-binding protein [K05813]
* PSE45_27235: ABC transporter substrate-binding protein [K05813]
* PSE45_26445: sugar ABC transporter permease [K05814]
* PSE45_27230: sugar ABC transporter permease [K05814]
* PSE45_26440: carbohydrate ABC transporter permease [K05815]
* PSE45_27225: carbohydrate ABC transporter permease [K05815]
* PSE45_26450: ABC transporter ATP-binding protein [K05816; EC 7.6.2.10]
* PSE45_27240: ABC transporter ATP-binding protein [K05816; EC 7.6.2.10]
* PSE45_02780: phosphate ABC transporter substrate-binding protein [K02040]
* pstC (PSE45_02785): phosphate ABC transporter permease subunit PstC [K02037]
* pstA (PSE45_02790): phosphate ABC transporter permease PstA [K02038]
* pstB (PSE45_02795): phosphate ABC transporter ATP-binding protein PstB [K02036; EC 7.3.2.1]
* pstB (PSE45_02805): phosphate ABC transporter ATP-binding protein PstB [K02036; EC 7.3.2.1]
* PSE45_25465: amino acid ABC transporter permease [K10037]
* PSE45_23230: amino acid ABC transporter ATP-binding protein [K10038; EC 7.4.2.1]
* PSE45_06095: glutamate ABC transporter substrate-binding protein [K10039]
* PSE45_06100: amino acid ABC transporter permease [K10040]
* PSE45_06105: amino acid ABC transporter permease [K10040]
* PSE45_06090: amino acid ABC transporter ATP-binding protein [K10041; EC 7.4.2.1]
* PSE45_20225: amino acid ABC transporter substrate-binding protein [K02424]
* PSE45_20230: amino acid ABC transporter substrate-binding protein [K02424]
* PSE45_20235: amino acid ABC transporter permease [K10009]
* PSE45_20240: amino acid ABC transporter ATP-binding protein [K10010; EC 7.4.2.1]
* PSE45_17150: transporter substrate-binding domain-containing protein [K23059]
* PSE45_17145: amino acid ABC transporter permease [K17077]
* PSE45_17140: amino acid ABC transporter ATP-binding protein [K23060; EC 7.4.2.1]
* PSE45_03525: branched-chain amino acid ABC transporter substrate-binding protein [K01999]
* PSE45_21365: branched-chain amino acid ABC transporter substrate-binding protein [K01999]
* PSE45_23845: ABC transporter substrate-binding protein [K01999]
* PSE45_25145: branched-chain amino acid ABC transporter substrate-binding protein [K01999]
* PSE45_03530: branched-chain amino acid ABC transporter permease [K01997]
* PSE45_21360: branched-chain amino acid ABC transporter permease [K01997]
* PSE45_23865: branched-chain amino acid ABC transporter permease [K01997]
* PSE45_03535: branched-chain amino acid ABC transporter permease [K01998]
* PSE45_21355: branched-chain amino acid ABC transporter permease [K01998]
* PSE45_23860: branched-chain amino acid ABC transporter permease [K01998]
* PSE45_03540: ABC transporter ATP-binding protein [K01995]
* PSE45_21350: ABC transporter ATP-binding protein [K01995]
* PSE45_23855: ABC transporter ATP-binding protein [K01995]
* PSE45_03545: ABC transporter ATP-binding protein [K01996]
* PSE45_21345: ABC transporter ATP-binding protein [K01996]
* PSE45_23850: ABC transporter ATP-binding protein [K01996]
* PSE45_02725: MetQ/NlpA family ABC transporter substrate-binding protein [K02073]
* PSE45_15060: MetQ/NlpA family ABC transporter substrate-binding protein [K02073]
* PSE45_15085: MetQ/NlpA family ABC transporter substrate-binding protein [K02073]
* PSE45_02720: ABC transporter permease [K02072]
* PSE45_15065: ABC transporter permease subunit [K02072]
* PSE45_15090: ABC transporter permease [K02072]
* PSE45_02715: methionine ABC transporter ATP-binding protein [K02071]
* PSE45_15070: ATP-binding cassette domain-containing protein [K02071]
* PSE45_15095: methionine ABC transporter ATP-binding protein [K02071]
* PSE45_02730: peptide ABC transporter substrate-binding protein [K15580]
* PSE45_02745: peptide ABC transporter substrate-binding protein [K15580]
* PSE45_02750: peptide ABC transporter substrate-binding protein [K15580]
* PSE45_02755: peptide ABC transporter substrate-binding protein [K15580]
* PSE45_04295: peptide ABC transporter substrate-binding protein [K15580]
* PSE45_09785: peptide ABC transporter substrate-binding protein [K15580]
* PSE45_11805: peptide ABC transporter substrate-binding protein [K15580]
* PSE45_12640: peptide ABC transporter substrate-binding protein [K15580]
* PSE45_13305: peptide ABC transporter substrate-binding protein [K15580]
* PSE45_15640: peptide ABC transporter substrate-binding protein [K15580]
* PSE45_20380: peptide ABC transporter substrate-binding protein [K15580]
* PSE45_20450: peptide ABC transporter substrate-binding protein [K15580]
* PSE45_21370: peptide ABC transporter substrate-binding protein [K15580]
* PSE45_21650: peptide ABC transporter substrate-binding protein [K15580]
* PSE45_21980: peptide ABC transporter substrate-binding protein [K15580]
* PSE45_22730: peptide ABC transporter substrate-binding protein [K15580]
* PSE45_24645: peptide ABC transporter substrate-binding protein [K15580]
* PSE45_08730: ABC transporter permease [K15581]
* PSE45_11810: ABC transporter permease [K15581]
* PSE45_12645: ABC transporter permease [K15581]
* PSE45_13285: ABC transporter permease [K15581]
* PSE45_20400: ABC transporter permease [K15581]
* PSE45_22750: ABC transporter permease [K15581]
* PSE45_08735: ABC transporter permease [K15582]
* PSE45_11815: ABC transporter permease [K15582]
* PSE45_12650: ABC transporter permease [K15582]
* PSE45_13290: ABC transporter permease [K15582]
* PSE45_20395: ABC transporter permease [K15582]
* PSE45_22745: ABC transporter permease [K15582]
* PSE45_02090: ABC transporter ATP-binding protein [K10823]
* PSE45_08740: ABC transporter ATP-binding protein [K15583]
* PSE45_11820: ABC transporter ATP-binding protein [K15583]
* PSE45_12655: ABC transporter ATP-binding protein [K15583]
* PSE45_13295: ABC transporter ATP-binding protein [K15583]
* PSE45_20390: ABC transporter ATP-binding protein [K15583]
* PSE45_22740: ABC transporter ATP-binding protein [K15583]
* PSE45_08745: ATP-binding cassette domain-containing protein [K10823]
* PSE45_11825: ATP-binding cassette domain-containing protein [K10823]
* PSE45_12660: ATP-binding cassette domain-containing protein [K10823]
* PSE45_13300: ATP-binding cassette domain-containing protein [K10823]
* PSE45_20385: ABC transporter ATP-binding protein [K10823]
* PSE45_22735: dipeptide ABC transporter ATP-binding protein [K10823]
* PSE45_01085: peptide ABC transporter substrate-binding protein [K16199]
* PSE45_08715: peptide ABC transporter substrate-binding protein [K16199]
* PSE45_01070: ABC transporter permease [K16200]
* PSE45_01075: ABC transporter permease [K16201]
* PSE45_01080: ABC transporter ATP-binding protein [K16202]
* nikA (PSE45_01840): nickel ABC transporter substrate-binding protein [K15584]
* PSE45_01845: ABC transporter permease [K15585]
* PSE45_01850: ABC transporter permease subunit [K15586]
* PSE45_01855: ABC transporter ATP-binding protein [K15587; EC 7.2.2.11]
* PSE45_01860: ABC transporter ATP-binding protein [K10824; EC 7.2.2.11]
* PSE45_04175: glutathione ABC transporter substrate-binding protein [K13889]
* PSE45_04180: ABC transporter permease subunit [K13890]
* PSE45_04185: ABC transporter permease subunit [K13891]
* PSE45_27455: Fe(3+) dicitrate ABC transporter substrate-binding protein [K23181]
* PSE45_27445: iron chelate uptake ABC transporter family permease subunit [K23182]
* PSE45_27450: iron ABC transporter permease [K23183]
* PSE45_04120: iron-siderophore ABC transporter substrate-binding protein [K23227]
* fhuB (PSE45_04125): Fe(3+)-hydroxamate ABC transporter permease FhuB [K23228]
* PSE45_07320: metal ABC transporter substrate-binding protein [K19975]
* PSE45_07315: metal ABC transporter permease [K19976]
* PSE45_07310: metal ABC transporter ATP-binding protein [K19973; EC 7.2.2.5]
* PSE45_00840: metal ABC transporter substrate-binding protein [K09815]
* PSE45_00850: metal ABC transporter permease [K09816]
* PSE45_00845: metal ABC transporter ATP-binding protein [K09817; EC 7.2.2.20]
* PSE45_23525: energy-coupling factor ABC transporter substrate-binding protein [K02009]
* PSE45_23530: energy-coupling factor ABC transporter permease [K02007]
* cbiQ (PSE45_23520): cobalt ECF transporter T component CbiQ [K02008]
* PSE45_23515: ABC transporter ATP-binding protein [K02006]
* PSE45_26380: ABC transporter ATP-binding protein [K02006]
* PSE45_05005: biotin transporter BioY [K03523]
* PSE45_01560: energy-coupling factor transporter transmembrane component T [K16785]
* PSE45_07190: energy-coupling factor transporter transmembrane component T [K16785]
* PSE45_12830: energy-coupling factor transporter transmembrane component T [K16785]
* PSE45_17030: energy-coupling factor transporter transmembrane component T [K16785]
* PSE45_20735: energy-coupling factor transporter transmembrane component T [K16785]
* PSE45_26375: energy-coupling factor transporter transmembrane component T [K16785]
* PSE45_01550: energy-coupling factor transporter ATPase [K16786; EC 7.-.-.-]
* PSE45_12820: energy-coupling factor transporter ATPase [K16786; EC 7.-.-.-]
* PSE45_26385: ABC transporter ATP-binding protein [K16786; EC 7.-.-.-]
* PSE45_01555: energy-coupling factor transporter ATPase [K16787; EC 7.-.-.-]
* PSE45_12825: energy-coupling factor transporter ATPase [K16787; EC 7.-.-.-]
* PSE45_20725: ABC transporter ATP-binding protein [K16787; EC 7.-.-.-]
* PSE45_20730: ABC transporter ATP-binding protein [K16787; EC 7.-.-.-]
* PSE45_03760: ABC transporter permease [K09696]
* PSE45_03755: ATP-binding cassette domain-containing protein [K09697; EC 7.2.2.4]
* PSE45_24850: ABC transporter permease [K20460]
* PSE45_24845: ABC transporter permease [K20461]
* PSE45_24855: ABC transporter ATP-binding protein [K20459]
* PSE45_06135: ABC transporter permease [K19341]
* PSE45_06130: ABC transporter ATP-binding protein [K19340]
* ftsX (PSE45_25355): permease-like cell division protein FtsX [K09811]
* PSE45_27165: permease-like cell division protein FtsX [K09811]
* ftsE (PSE45_25360): cell division ATP-binding protein FtsE [K09812]
* PSE45_27170: ABC transporter ATP-binding protein [K09812]
* PSE45_07200: ABC transporter ATP-binding protein [K14698; EC 7.-.-.-]
* PSE45_14330: ABC transporter ATP-binding protein [K14698; EC 7.-.-.-]
* PSE45_17025: ABC transporter ATP-binding protein [K14698; EC 7.-.-.-]
* PSE45_07205: ABC transporter ATP-binding protein [K14699; EC 7.-.-.-]
* PSE45_14335: ABC transporter ATP-binding protein [K14699; EC 7.-.-.-]
* PSE45_17020: ABC transporter ATP-binding protein [K14699; EC 7.-.-.-]
* PSE45_04370: ABC transporter transmembrane domain-containing protein [K18889]
* PSE45_23265: ABC transporter transmembrane domain-containing protein [K18889]
* PSE45_04375: ABC transporter ATP-binding protein [K18890]
* PSE45_23260: ABC transporter ATP-binding protein [K18890]
* PSE45_19715: ABC transporter ATP-binding protein [K18104; EC 7.6.2.2]
* PSE45_07445: ABC transporter ATP-binding protein [K18887]
* PSE45_19730: ABC transporter ATP-binding protein [K18887]
* PSE45_07450: ABC transporter ATP-binding protein [K18888]
* PSE45_19725: ABC transporter ATP-binding protein [K18888]
* PSE45_13385: Lsa family ABC-F type ribosomal protection protein [K19350]
